CTP biosynthesis via de novo pathway in Streptomyces scopuliridis RB72

Class: Pyrimidine metabolism. Proteins placed by automatic annotation (unreviewed entries).

Sub-pathway: UDP from UMP (UMPK route)
Step 1 of 1: UMP kinase (EC 2.7.4.22). Genes: pyrH (Y717_30090, A0A2T7TBY0)
  UMP + ATP = UDP + ADP [RHEA:24400]

Sub-pathway: CTP from UDP
Step 2 of 2: CTP synthase (glutamine hydrolyzing) (EC 6.3.4.2). Genes: pyrG (Y717_31665, A0A2T7T5V0)
  UTP + L-glutamine + ATP + H2O = CTP + L-glutamate + ADP + phosphate + 2 H(+) [RHEA:26426]
  UTP + NH4(+) + ATP = CTP + ADP + phosphate + 2 H(+) [RHEA:16597]
  L-glutamine + H2O = L-glutamate + NH4(+) [RHEA:15889]
